Pathway: Bacterial secretion system - Planococcus rifietoensis
KEGG pathway prt03070
Organism: Planococcus rifietoensis (Prokaryotes > Bacteria > Bacilli > Planococcus)
Derived from the reference map by orthology, which does not show that the pathway is active here.
Class: Environmental Information Processing > Membrane transport

Genes:
  AUC31_02930: preprotein translocase subunit SecD [K12257]
  AUC31_09755: preprotein translocase subunit SecE [K03073]
  AUC31_04430: preprotein translocase subunit SecG [K03075]
  AUC31_09545: preprotein translocase subunit SecY [K03076]
  AUC31_02940: preprotein translocase subunit YajC [K03210]
  AUC31_07640: OxaA precursor [K03217]
  AUC31_10320: OxaA precursor [K03217]
  AUC31_16200: preprotein translocase subunit SecA [K03070; EC 7.4.2.8]
  AUC31_17270: signal recognition particle-docking protein FtsY [K03110]
  AUC31_17280: signal recognition particle [K03106; EC 3.6.5.4]
  AUC31_06090: preprotein translocase [K03116]
  AUC31_06100: hypothetical protein [K03116]
  AUC31_07345: preprotein translocase subunit TatA [K03116]
  AUC31_08285: preprotein translocase subunit TatA [K03116]
  AUC31_06095: preprotein translocase subunit TatC [K03118]
  AUC31_07340: preprotein translocase subunit TatC [K03118]
  AUC31_08280: preprotein translocase subunit TatC [K03118]
